Organism: Gallus gallus

Inferred computationally, by protein orthology, from the curated human pathway; names of forms and residue numbers follow that pathway's proteins.

Steps (the source gives no order):

Step 1: EPHX2 dimer hydrolyses 13(S),14(S)-epoxy-DHA to MaR2
Equation: H2O + 13(S),14(S)-epoxy-DHA => MaR2
Compartment: cytosol
Catalyst: EPHX2 dimer, epoxide hydrolase activity (EC 3.3.2.10)
Where:
  13(S),14(S)-epoxy-DHA = (13S,14S)-epoxy-(4Z,7Z,9E,11E,16Z,19Z)-docosahexaenoate
  MaR2 = (13R,14S)-dihydroxy-(4Z,7Z,9E,11E,16Z,19Z)-docosahexaenoate
  EPHX2 dimer = complex of 2 EPHX2, 2 Mg2+
Evidence (PubMed): 25036362

Step 2: ALOX5 oxidises 14(S)-Hp-DHA to 7(S),14(S)-diHp-DHA
Equation: O2 + 14(S)-Hp-DHA => 7(S),14(S)-diHp-DHA
Compartment: cytosol
Catalyst: ALOX5(1-674), oxidoreductase activity, acting on single donors with incorporation of molecular oxygen (EC 1.13)
Where:
  14(S)-Hp-DHA = (4Z,8E,10Z,12E,14S,16Z,19Z)-14-hydroperoxydocosahexaenoate
  7(S),14(S)-diHp-DHA = (7S,14S)-bis(hydroperoxy)-(4Z,8E,10Z,12E,16Z,19Z)-docosahexaenoic acid
Evidence (PubMed): 19103881

Participating genes (sub-pathways included) (7): ALOX5, CYP2C18, CYP2C18L, CYP2C23b, CYP2D6, CYP3A5, EPHX2

Name of the pathway: Biosynthesis of maresins
Reactome R-GGA-9018682; GO: long-chain fatty acid biosynthetic process (GO:0042759)

Part of: Biosynthesis of DHA-derived SPMs
Contains the pathways:
- Biosynthesis of maresin-like SPMs

Evidence (PubMed): 25200603, 21839062, 26545300, 25139562, 28630109, 20708099